Pathway: Lysine biosynthesis - Bifidobacterium pullorum subsp. gallinarum
KEGG pathway bgx00300
Organism: Bifidobacterium pullorum subsp. gallinarum (Prokaryotes > Bacteria > Actinomycetota > Bifidobacterium)
Derived from the reference map by orthology, which does not show that the pathway is active here.
Class: Metabolism > Amino acid metabolism

[Lysine biosynthesis, succinyl-DAP pathway, aspartate => lysine (module M00016, complete in this genome)]
Step 1: L-Aspartate => 4-Phospho-L-aspartate. ATP + L-Aspartate <=> ADP + 4-Phospho-L-aspartate (R00480, EC 2.7.2.4). Catalysed by aspartate kinase: ESN35_09955.
Step 2: 4-Phospho-L-aspartate => L-Aspartate 4-semialdehyde. L-Aspartate 4-semialdehyde + Orthophosphate + NADP+ <=> 4-Phospho-L-aspartate + NADPH + H+ (R02291, EC 1.2.1.11). Catalysed by aspartate-semialdehyde dehydrogenase: asd (ESN35_09945).
Step 3: L-Aspartate 4-semialdehyde => (2S,4S)-4-Hydroxy-2,3,4,5-tetrahydrodipicolinate. L-Aspartate 4-semialdehyde + Pyruvate <=> (2S,4S)-4-Hydroxy-2,3,4,5-tetrahydrodipicolinate + H2O (R10147, EC 4.3.3.7). Catalysed by 4-hydroxy-tetrahydrodipicolinate synthase: dapA (ESN35_02350).
Step 4: (2S,4S)-4-Hydroxy-2,3,4,5-tetrahydrodipicolinate => 2,3,4,5-Tetrahydrodipicolinate. 2,3,4,5-Tetrahydrodipicolinate + NAD+ + H2O <=> (2S,4S)-4-Hydroxy-2,3,4,5-tetrahydrodipicolinate + NADH + H+ (R04198, EC 1.17.1.8). Catalysed by 4-hydroxy-tetrahydrodipicolinate reductase: ESN35_02345. Alternatively: 2,3,4,5-Tetrahydrodipicolinate + NADP+ + H2O <=> (2S,4S)-4-Hydroxy-2,3,4,5-tetrahydrodipicolinate + NADPH + H+ (R04199, EC 1.17.1.8). Catalysed by 4-hydroxy-tetrahydrodipicolinate reductase: ESN35_02345.
Step 5: 2,3,4,5-Tetrahydrodipicolinate => N-Succinyl-2-L-amino-6-oxoheptanedioate. Succinyl-CoA + 2,3,4,5-Tetrahydrodipicolinate + H2O <=> CoA + N-Succinyl-2-L-amino-6-oxoheptanedioate (R04365, EC 2.3.1.117). Catalysed by 2,3,4,5-tetrahydropyridine-2,6-dicarboxylate N-succinyltransferase: dapD (ESN35_08085).
Step 6: N-Succinyl-2-L-amino-6-oxoheptanedioate <=> N-Succinyl-LL-2,6-diaminoheptanedioate. N-Succinyl-LL-2,6-diaminoheptanedioate + 2-Oxoglutarate <=> N-Succinyl-2-L-amino-6-oxoheptanedioate + L-Glutamate (R04475, EC 2.6.1.17). Catalysed by acetylornithine/N-succinyldiaminopimelate aminotransferase: ESN35_06990.
Step 7: N-Succinyl-LL-2,6-diaminoheptanedioate => LL-2,6-Diaminoheptanedioate. N-Succinyl-LL-2,6-diaminoheptanedioate + H2O <=> Succinate + LL-2,6-Diaminoheptanedioate (R02734, EC 3.5.1.18). Catalysed by succinyl-diaminopimelate desuccinylase: ESN35_09435.
Step 8: LL-2,6-Diaminoheptanedioate <=> meso-2,6-Diaminoheptanedioate (R02735, EC 5.1.1.7). Catalysed by diaminopimelate epimerase: dapF (ESN35_02710).
Step 9: meso-2,6-Diaminoheptanedioate => L-Lysine. meso-2,6-Diaminoheptanedioate <=> L-Lysine + CO2 (R00451, EC 4.1.1.20). Catalysed by diaminopimelate decarboxylase: ESN35_01795.

[Further reactions]
- meso-2,6-Diaminoheptanedioate => UDP-N-acetylmuramoyl-L-alanyl-gamma-D-glutamyl-meso-2,6-diaminopimelate. ATP + UDP-N-acetylmuramoyl-L-alanyl-D-glutamate + meso-2,6-Diaminoheptanedioate <=> ADP + Orthophosphate + UDP-N-acetylmuramoyl-L-alanyl-gamma-D-glutamyl-meso-2,6-diaminopimelate (R02788, EC 6.3.2.13). Catalysed by UDP-N-acetylmuramoyl-L-alanyl-D-glutamate--2,6-diaminopimelate ligase: ESN35_03545.
- UDP-N-acetylmuramoyl-L-alanyl-gamma-D-glutamyl-meso-2,6-diaminopimelate => UDP-N-acetylmuramoyl-L-alanyl-D-glutamyl-6-carboxy-L-lysyl-D-alanyl-D-alanine. ATP + UDP-N-acetylmuramoyl-L-alanyl-gamma-D-glutamyl-meso-2,6-diaminopimelate + D-Alanyl-D-alanine <=> ADP + Orthophosphate + UDP-N-acetylmuramoyl-L-alanyl-D-glutamyl-6-carboxy-L-lysyl-D-alanyl-D-alanine (R04617, EC 6.3.2.10). Catalysed by UDP-N-acetylmuramoyl-tripeptide--D-alanyl-D-alanine ligase: ESN35_03025.
- L-Homoserine <=> L-Aspartate 4-semialdehyde. L-Homoserine + NAD+ <=> L-Aspartate 4-semialdehyde + NADH + H+ (R01773, EC 1.1.1.3). Catalysed by homoserine dehydrogenase: ESN35_01800.
- L-Homoserine <=> L-Aspartate 4-semialdehyde. L-Homoserine + NADP+ <=> L-Aspartate 4-semialdehyde + NADPH + H+ (R01775, EC 1.1.1.3). Catalysed by homoserine dehydrogenase: ESN35_01800.

[Modules complete in this genome]
- Lysine biosynthesis, succinyl-DAP pathway, aspartate => lysine (M00016)
